# Predicted complex CCL4-DCAF15-DMAC2L
Organism: Homo sapiens
Complex Portal accession: CPX-13004

Components:
1. CCL4 (C-C motif chemokine 4, UniProt P13236)
2. DCAF15 (DDB1- and CUL4-associated factor 15, UniProt Q66K64)
3. DMAC2L (ATP synthase subunit s, mitochondrial, UniProt Q99766)

hu.MAP: huMAP3_08630.1
Evidence: machine learning method evidence used in automatic assertion (ECO:0008004)